Organism: Salmonella enterica subsp. arizonae. Proteins placed by automatic annotation (unreviewed entries).

Sub-pathway: D-alanine from L-alanine
Step 1 of 1: alanine racemase (EC 5.1.1.1). Genes: dadA_2 (NCTC7307_02586, A0A2X4WBB4), alr (NCTC7307_05257, A0A2X4WUY5)
  L-alanine = D-alanine [RHEA:20249]

Pathway: D-alanine biosynthesis (amino-acid biosynthesis) in Salmonella enterica subsp. arizonae.
